KBase model GCF_000263735.1: Pyruvate metabolism
Organism: Pyrococcus sp. ST04
4 reactions and 4 genes.
The model file names no subsystems; reactions are grouped by the subsystem or pathway that their identifiers have in BiGG, VMH, KEGG or MetaCyc, so a group may be only a fragment of its pathway.

- Phosphate + Oxaloacetate + H+ ⇌ H2O + CO2 + Phosphoenolpyruvate in the cytosol. phosphate:oxaloacetate carboxy-lyase (adding phosphate;phosphoenolpyruvate-forming) (EC 4.1.1.31), encoded by ppcA.
- H2O + Acetylphosphate → Phosphate + Acetate + H+ in the cytosol. Acetyl phosphate phosphohydrolase (EC 3.6.1.7), encoded by PY04_RS02255.
- NADP + L-Malate → NADPH + CO2 + Pyruvate in the cytosol. (S)-Malate:NADP+ oxidoreductase(oxaloacetate-decarboxylating) (EC 1.1.1.40), encoded by PY04_RS05130.
- H2O + ATP + Pyruvate → Phosphate + AMP + Phosphoenolpyruvate + 3 H+ in the cytosol. ATP:pyruvate,water phosphotransferase (EC 2.7.9.2), encoded by ppsA.